# Chtf8
Organism: Mus musculus (translated from human by orthology)
Evidence: text mining, prediction, high-throughput screens or automatic expansion of pathway diagrams; not curated as such by hand
Identifier: P0CG15
Protein name: Chromosome transmission fidelity protein 8 homolog

Text-mined or predicted regulation:
1. Transcription factors without a cited paper, each regulates transcription of Chtf8: Ctcf [ARACNe-GTEx, PAZAR, DoRothEA confidence D]; E2f4, Egr1, Ets1, Tfap2c [PAZAR, DoRothEA confidence D]